Passive transport by Aquaporins

Organism: Saccharomyces cerevisiae
Source: Reactome R-SCE-432047; GO: water transport (GO:0006833)

Inferred computationally, by protein orthology, from the curated human pathway; names of forms and residue numbers follow that pathway's proteins.

PMID: 19448080, 15924268, 17513417, 19096775, 16764946, 18173545, 15901243, 19096770, 17222168, 18566824, 11773613, 19096781, 17961083, 15340377

Parent pathway: Aquaporin-mediated transport

Steps (the source gives no order; links and order are inferred where one step's product is used by another):

Step 1: Aquaporins passively transport glycerol into cells
Reaction: glycerol [extracellular region] -> Glycerol [cytosol]
Catalyst: AQP0,1,2,3,4,5,7,8,9,10,11,12A [plasma membrane], glycerol channel activity
Where:
  AQP0,1,2,3,4,5,7,8,9,10,11,12A = any of AQP3 tetramer, AQP7 tetramer, AQP9 tetramer, AQP10 tetramer
  AQP3 tetramer = complex of 4 Homologues of AQP3
  Homologues of AQP3 = any of FPS1(1-292), AQY3(1-292)
  AQP7 tetramer = complex of 4 FPS1(1-342)
  AQP9 tetramer = complex of 4 Homologues of AQP9
  Homologues of AQP9 = any of FPS1(1-295), AQY3(1-295)
  AQP10 tetramer = complex of 4 FPS1(1-301)
PMID: 16325777, 11573934, 10510269, 9405233, 9369468, 12084581, 10564231, 19590626, 18678926, 11952783, 18555844, 16596446, 11027599, 18762715
Leads to: step 2

Step 2: Aquaporins passively transport glycerol out of cells
Reaction: Glycerol [cytosol] -> glycerol [extracellular region]
Catalyst: AQP0,1,2,3,4,5,7,8,9,10,11,12A [plasma membrane], glycerol channel activity
PMID: 16325777, 11573934, 10510269, 9405233, 9369468, 12084581, 10564231, 19590626, 18678926, 11952783, 18555844, 16596446, 11027599, 18762715
Leads to: step 1

Step 3: Aquaporins passively transport urea into cells
Reaction: Urea [extracellular region] -> Urea [cytosol]
Catalyst: AQP9,10 [plasma membrane], urea channel activity
Where:
  AQP9,10 = any of AQP10 tetramer, AQP9 tetramer
PMID: 19590626, 12084581, 10564231, 18678926, 11573934, 11027599, 18762715
Leads to: step 4

Step 4: Aquaporins passively transport urea out of cells
Reaction: Urea [cytosol] -> Urea [extracellular region]
Catalyst: AQP9,10 [plasma membrane], urea channel activity
PMID: 19590626, 12084581, 10564231, 11573934, 11027599, 18762715
Leads to: step 3

Step 5: Aquaporins passively transport water out of cells
Reaction: H2O [cytosol] -> H2O [extracellular region]
Catalyst: AQP0,1,2,3,4,5,7,8,9,10,11,12A [plasma membrane], water channel activity
PMID: 17374283, 7535000, 19383790, 12801959, 14514735, 18511455, 19857466, 7510718, 11034202, 11573934, 11532455, 3049610, 9369468, 7678419, 9829975, 10564231, 19590626, 19144687, 18678926, 17178220, 11231887, 18555844, 18768791, 1510932, 14592814, 8140421, 18948439, 7530250, 16325777, 10510269, 11076974, 20147624, 15703994, 8621489, 12084581, 8855281, 9806845, 16596446, 18202181, 17920625, 18501347, 9405233, 15948717, 19170255, 1373524, 11952783, 14701836, 11001937, 21251984, 11027599, 18762715

Step 6: Aquaporins passively transport water into cells
Reaction: H2O [extracellular region] -> H2O [cytosol]
Catalyst: AQP0,1,2,3,4,5,7,8,9,10,11,12A [plasma membrane], water channel activity
PMID: 19574955, 17374283, 7535000, 19383790, 12801959, 14514735, 18511455, 19857466, 7510718, 16407156, 11034202, 11573934, 11532455, 3049610, 9369468, 7678419, 9829975, 10564231, 19590626, 19144687, 18678926, 17178220, 11231887, 18555844, 18768791, 1510932, 14592814, 8140421, 18948439, 7530250, 16325777, 10510269, 11076974, 20147624, 15703994, 8621489, 12084581, 8855281, 9806845, 16596446, 18202181, 17920625, 18501347, 23359558, 9405233, 15948717, 19170255, 1373524, 11952783, 14701836, 11001937, 21251984, 11027599, 18762715

Participating genes (2): AQY3, FPS1